MapMan bin: RNA processing > RNA modification > adenosine deamination
Species: Ceratophyllum demersum
Database: MapMan bin assignment (PLAZA 5.0)
Identifier: 16.5.1
Parent bin: RNA processing > RNA modification
Child terms with annotated genes: RNA processing > RNA modification > adenosine deamination > tRNA adenosine deaminase (TAD1) (1); RNA processing > RNA modification > adenosine deamination > TAD2-TAD3 tRNA adenosine deaminase complex (3)

RNA processing > RNA modification > adenosine deamination > tRNA adenosine deaminase (TAD1) (1):
CDE06G1611

RNA processing > RNA modification > adenosine deamination > TAD2-TAD3 tRNA adenosine deaminase complex (3):
- CDE04G2046
- CDE07G0789
- CDE04G0848
